Glycerophospholipid metabolism in Faucicola osloensis

Class: Membrane lipid metabolism. Proteins placed by automatic annotation (unreviewed entries).

Member: glycerol-3-phosphate dehydrogenase [NAD(P)(+)] (EC 1.1.1.94); glycerol-3-phosphate dehydrogenase (NAD(+)) (EC 1.1.1.8). Genes: gpsA (NCTC10465_01385, A0A378Q9W8)
  sn-glycerol 3-phosphate + NAD(+) = dihydroxyacetone phosphate + NADH + H(+) [RHEA:11092]
  sn-glycerol 3-phosphate + NADP(+) = dihydroxyacetone phosphate + NADPH + H(+) [RHEA:11096]
